Organism: Eucalyptus grandis
Source: MapMan bin assignment (PLAZA 5.0)

Genes assigned to this bin (1):
- LOC104450769 (proteasome subunit alpha type-2-A)

MapMan bin: Protein homeostasis > ubiquitin-proteasome system > 26S proteasome > 20S core particle > alpha-type components > component alpha type-2
Identifier: 19.2.5.1.1.2
Parent bin: Protein homeostasis > ubiquitin-proteasome system > 26S proteasome > 20S core particle > alpha-type components
